Organism: Myotis myotis. Proteins placed by automatic annotation (unreviewed entries).

Sub-pathway: protein N(6)-(lipoyl)lysine from octanoyl-[acyl-carrier-protein]
Step 1 of 2: lipoyl(octanoyl) transferase (EC 2.3.1.181). Genes: mMyoMyo1_007749 (A0A7J7VHZ8)
  octanoyl-[ACP] + L-lysyl-[protein] = N(6)-octanoyl-L-lysyl-[protein] + holo-[ACP] + H(+) [RHEA:17665]
Step 2 of 2: lipoyl synthase (EC 2.8.1.8). Genes: LIAS (mMyoMyo1_007704, A0A7J8ALY4)
  [[Fe-S] cluster scaffold protein carrying a second [4Fe-4S](2+) cluster] + N(6)-octanoyl-L-lysyl-[protein] + 2 oxidized [2Fe-2S]-[ferredoxin] + 2 S-adenosyl-L-methionine + 4 H(+) = [[Fe-S] cluster scaffold protein] + N(6)-[(R)-dihydrolipoyl]-L-lysyl-[protein] + 4 Fe(3+) + 2 hydrogen sulfide + 2 5'-deoxyadenosine + 2 L-methionine + 2 reduced [2Fe-2S]-[ferredoxin] [RHEA:16585]

Pathway: protein lipoylation via endogenous pathway (protein modification) in Myotis myotis.
